Protein biosynthesis > ribosome biogenesis > small ribosomal subunit (SSU) > SSU proteome > component RPS7
Calamus simplicifolius, MapMan bin assignment (PLAZA 5.0)

Identifier: 17.1.3.1.8
Parent bin: Protein biosynthesis > ribosome biogenesis > small ribosomal subunit (SSU) > SSU proteome

Genes assigned to this bin (4):
CALSI_Maker00016673, CALSI_Maker00019808, CALSI_Maker00035486, CALSI_Maker00047458
